# RNA processing > RNA modification > tRNA maturation > threonylcarbamoyl-AMP synthase (SUA5)

Organism: Glycine max
Source: MapMan bin assignment (MapMan store resource 533)

Genes assigned to this bin (4):
- glyma.12g067900
- glyma.16g056500
- LOC100789682 (uncharacterized protein YciO)
- LOC100791087 (yrdC domain-containing protein, mitochondrial)

Identifier: 16.2.4.1
Parent bin: RNA processing > RNA modification > tRNA maturation
